Multi-process regulation > Rop-GTPase regulatory system > ROP GTPase effector activities
Solanum tuberosum, MapMan bin assignment (PLAZA 5.0)

Identifier: 27.4.5
Parent bin: Multi-process regulation > Rop-GTPase regulatory system
Child terms with annotated genes: Multi-process regulation > Rop-GTPase regulatory system > ROP GTPase effector activities > GTPase effector (RIP) (5); Multi-process regulation > Rop-GTPase regulatory system > ROP GTPase effector activities > GTPase effector (RIC) (9); Multi-process regulation > Rop-GTPase regulatory system > ROP GTPase effector activities > GTPase effector (BDR) (9)

Multi-process regulation > Rop-GTPase regulatory system > ROP GTPase effector activities > GTPase effector (RIP) (5):
LOC102600795 LOC102583027 LOC102603962 LOC102589301 PGSC0003DMG400027647

Multi-process regulation > Rop-GTPase regulatory system > ROP GTPase effector activities > GTPase effector (RIC) (9):
- PGSC0003DMG401014716
- PGSC0003DMG402004586
- LOC102586485 (CRIB domain-containing protein RIC10-like)
- LOC102597755 (CRIB domain-containing protein RIC4-like)
- LOC102599136 (CRIB domain-containing protein RIC4-like)
- LOC107059848 (CRIB domain-containing protein RIC11-like)
- PGSC0003DMG400011255
- LOC102583753 (CRIB domain-containing protein RIC6)
- PGSC0003DMG400010301

Multi-process regulation > Rop-GTPase regulatory system > ROP GTPase effector activities > GTPase effector (BDR) (9):
LOC102578171, LOC102583966, LOC102585210, LOC102588896, LOC102591372, LOC102594434, LOC102595054, PGSC0003DMG400013939, PGSC0003DMG402027132
